Lysine metabolism in Enterococcus sp C1
Subsystem of AGORA2 Enterococcus sp C1, a genome-scale metabolic model of Enterococcus sp C1, version 2.01. It holds 5 reactions and 4 genes.

- 2-Oxoglutarate + N6-Acetyl-LL-2,6-diaminoheptanedioate ⇌ N Acetyl L 2 amino 6 oxopimelate + L-glutamate in the cytosol. Acetyl-L,L-diaminopimelate aminotransferase (EC 2.6.1.-), encoded by YS9_RS03760.
- Water + N6-Acetyl-LL-2,6-diaminoheptanedioate → LL-2,6-Diaminoheptanedioate + Acetate in the cytosol. N-acetyl-L,L-diaminopimelate deacetylase irreversible, encoded by YS9_RS11550.
- LL-2,6-Diaminoheptanedioate ⇌ meso-2,6-Diaminoheptanedioate in the cytosol. diaminopimelate epimerase (EC 5.1.1.7), encoded by YS9_RS11560.
- meso-2,6-Diaminoheptanedioate + proton → Carbon dioxide + L-lysine in the cytosol. diaminopimelate decarboxylase (EC 4.1.1.20), encoded by YS9_RS11555.
- L-2-Amino-6-oxopimelate → Water + proton + 2,3,4,5-Tetrahydrodipicolinate in the cytosol. L-2-Amino-6-oxopimelate conversion to 2,3,4,5-Tetrahydrodipicolinate (spontaneous), no gene assigned.

Genes: YS9_RS03760, YS9_RS11550, YS9_RS11555, YS9_RS11560